Purine nucleoside salvage in Dorea phocaeensis

Class: Purine metabolism. Proteins placed by automatic annotation (unreviewed entries).

Member: purine-nucleoside phosphorylase (EC 2.4.2.1). Genes: G5A66_02105 (A0A850HFV0)
  a purine 2'-deoxy-D-ribonucleoside + phosphate = a purine nucleobase + 2-deoxy-alpha-D-ribose 1-phosphate [RHEA:36431]
